One subsystem of Corynebacterium-Pseudopelargi (paromita98/RECONSTRUCTION-OF-GENOME-SCALE-METABOLIC-MODEL), a genome-scale metabolic model of Corynebacterium pseudopelargi: 42 reactions and 9 genes.

- D-Glucose + ATP => H+ + ADP + D-glucose-6-phosphate in the cytosol. ATP:D-glucose 6-phosphotransferase (EC 2.7.1.1, 2.7.1.2), no gene assigned.
- D-glucose-6-phosphate <=> D-fructose-6-phosphate in the cytosol. D-glucose-6-phosphate aldose-ketose-isomerase (EC 5.3.1.9), encoded by NZ_CP033898_1_1668844_1670478.
- ATP + D-fructose-6-phosphate => H+ + ADP + D-fructose-1,6-bisphosphate in the cytosol. ATP:D-fructose-6-phosphate 1-phosphotransferase (EC 2.7.1.11), encoded by NZ_CP033898_1_1399711_1398686.
- D-fructose-1,6-bisphosphate <=> Glycerone-phosphate + Glyceraldehyde3-phosphate in the cytosol. D-fructose-1,6-bisphosphate D-glyceraldehyde-3-phosphate-lyase (glycerone-phosphate-forming) (EC 4.1.2.13, 4.1.2.7), no gene assigned.
- Glyceraldehyde3-phosphate <=> Glycerone-phosphate in the cytosol. D-glyceraldehyde-3-phosphate aldose-ketose-isomerase (EC 5.3.1.1), encoded by NZ_CP033898_1_1140176_1140943.
- Sedoheptulose 1,7-bisphosphate <=> Glycerone-phosphate + D-Erythrose4-phosphate in the cytosol. Sedoheptulose 1,7-bisphosphate D-glyceraldehyde-3-phosphate-lyase (EC 4.1.2.13, 4.1.2.7), no gene assigned.
- D-fructose-1-phosphate <=> Glycerone-phosphate + D-Glyceraldehyde in the cytosol. D-Fructose 1-phosphate D-glyceraldehyde-3-phosphate-lyase (EC 4.1.2.13, 4.1.2.7), no gene assigned.
- 1,6-di-O-phosphonato-beta-D-fructofuranose <=> Glycerone-phosphate + Glyceraldehyde3-phosphate in the cytosol. beta-D-fructose-1,6-bisphosphate D-glyceraldehyde-3-phosphate-lyase (glycerone-phosphate-forming) (EC 4.1.2.13, 4.1.2.7), no gene assigned.
- Phosphate + NAD + Glyceraldehyde3-phosphate <=> H+ + NADH + 1,3-Bisphospho-D-glycerate in the cytosol. D-Glyceraldehyde-3-phosphate:NAD+ oxidoreductase(phosphorylating) (EC 1.2.1.12), encoded by NZ_CP033898_1_1137636_1138616 or NZ_CP033898_1_1609410_1610819.
- ATP + 3-Phosphoglycerate <=> ADP + 1,3-Bisphospho-D-glycerate in the cytosol. ATP:3-phospho-D-glycerate 1-phosphotransferase (EC 2.7.2.3), encoded by NZ_CP033898_1_1138894_1140102.
- CTP + D-fructose-6-phosphate => H+ + CDP + D-fructose-1,6-bisphosphate in the cytosol. CTP:D-fructose-6-phosphate 1-phosphotransferase (EC 2.7.1.11), encoded by NZ_CP033898_1_1399711_1398686.
- H+ + Phosphoenolpyruvate + CDP => Pyruvate + CTP in the cytosol. CTP:pyruvate 2-O-phosphotransferase (EC 2.7.1.40), encoded by NZ_CP033898_1_867571_868974.
- CTP + Sedoheptulose7-phosphate => H+ + CDP + Sedoheptulose 1,7-bisphosphate in the cytosol. CTP:Sedoheptulose 7-phosphate 1-phosphotransferase (EC 2.7.1.11), encoded by NZ_CP033898_1_1399711_1398686.
- CTP + D-Tagatose 6-phosphate => H+ + CDP + D-Tagatose 1,6-biphosphate in the cytosol. CTP:D-Tagatose 6-phosphate 1-phosphotransferase (EC 2.7.1.11), encoded by NZ_CP033898_1_1399711_1398686.
- CTP + 6-O-phosphonato-beta-D-fructofuranose => H+ + CDP + 1,6-di-O-phosphonato-beta-D-fructofuranose in the cytosol. CTP:D-fructose-6-phosphate 1-phosphotransferase (EC 2.7.1.11), encoded by NZ_CP033898_1_1399711_1398686.
- UTP + D-fructose-6-phosphate => H+ + UDP + D-fructose-1,6-bisphosphate in the cytosol. UTP:D-fructose-6-phosphate 1-phosphotransferase (EC 2.7.1.11), encoded by NZ_CP033898_1_1399711_1398686.
- ITP + D-fructose-6-phosphate => H+ + IDP + D-fructose-1,6-bisphosphate in the cytosol. ITP:D-fructose-6-phosphate 1-phosphotransferase (EC 2.7.1.11), encoded by NZ_CP033898_1_1399711_1398686.
- H+ + Phosphoenolpyruvate + IDP => Pyruvate + ITP in the cytosol. ITP:pyruvate 2-O-phosphotransferase (EC 2.7.1.40), encoded by NZ_CP033898_1_867571_868974.
- ITP + Sedoheptulose7-phosphate => H+ + IDP + Sedoheptulose 1,7-bisphosphate in the cytosol. ITP:Sedoheptulose 7-phosphate 1-phosphotransferase (EC 2.7.1.11), encoded by NZ_CP033898_1_1399711_1398686.
- ITP + D-Tagatose 6-phosphate => H+ + IDP + D-Tagatose 1,6-biphosphate in the cytosol. ITP:D-Tagatose 6-phosphate 1-phosphotransferase (EC 2.7.1.11), encoded by NZ_CP033898_1_1399711_1398686.
- ITP + 6-O-phosphonato-beta-D-fructofuranose => H+ + IDP + 1,6-di-O-phosphonato-beta-D-fructofuranose in the cytosol. ITP:D-fructose-6-phosphate 1-phosphotransferase (EC 2.7.1.11), encoded by NZ_CP033898_1_1399711_1398686.
- beta-D-Glucose 6-phosphate <=> D-fructose-6-phosphate in the cytosol. beta-D-Glucose 6-phosphate ketol-isomerase (EC 5.3.1.9), encoded by NZ_CP033898_1_1668844_1670478.
- D-glucose-6-phosphate <=> beta-D-Glucose 6-phosphate in the cytosol. alpha-D-Glucose 6-phosphate ketol-isomerase (EC 5.3.1.9), encoded by NZ_CP033898_1_1668844_1670478.
- 2-Phospho-D-glycerate <=> H2O + Phosphoenolpyruvate in the cytosol. 2-phospho-D-glycerate hydro-lyase (phosphoenolpyruvate-forming) (EC 4.2.1.11), encoded by NZ_CP033898_1_1588086_1586815.
- H+ + ADP + Phosphoenolpyruvate => Pyruvate + ATP in the cytosol. ATP:pyruvate 2-O-phosphotransferase (EC 2.7.1.40), encoded by NZ_CP033898_1_867571_868974.
- H+ + Phosphoenolpyruvate + GDP => Pyruvate + GTP in the cytosol. GTP:pyruvate 2-O-phosphotransferase (EC 2.7.1.40), encoded by NZ_CP033898_1_867571_868974.
- H+ + UDP + Phosphoenolpyruvate => Pyruvate + UTP in the cytosol. UTP:pyruvate 2-O-phosphotransferase (EC 2.7.1.40), encoded by NZ_CP033898_1_867571_868974.
- UTP + Sedoheptulose7-phosphate => H+ + UDP + Sedoheptulose 1,7-bisphosphate in the cytosol. UTP:Sedoheptulose 7-phosphate 1-phosphotransferase (EC 2.7.1.11), encoded by NZ_CP033898_1_1399711_1398686.
- UTP + D-Tagatose 6-phosphate => H+ + UDP + D-Tagatose 1,6-biphosphate in the cytosol. UTP:D-Tagatose 6-phosphate 1-phosphotransferase (EC 2.7.1.11), encoded by NZ_CP033898_1_1399711_1398686.
- UTP + 6-O-phosphonato-beta-D-fructofuranose => H+ + UDP + 1,6-di-O-phosphonato-beta-D-fructofuranose in the cytosol. UTP:D-fructose-6-phosphate 1-phosphotransferase (EC 2.7.1.11), encoded by NZ_CP033898_1_1399711_1398686.
- H+ + Phosphoenolpyruvate + dADP => Pyruvate + dATP in the cytosol. dATP:pyruvate 2-O-phosphotransferase (EC 2.7.1.40), encoded by NZ_CP033898_1_867571_868974.
- H+ + Phosphoenolpyruvate + dGDP => Pyruvate + dGTP in the cytosol. dGTP:pyruvate 2-O-phosphotransferase (EC 2.7.1.40), encoded by NZ_CP033898_1_867571_868974.
- H+ + Phosphoenolpyruvate + NDP => Pyruvate + NTP in the cytosol. NTP:pyruvate O2-phosphotransferase (EC 2.7.1.40), encoded by NZ_CP033898_1_867571_868974.
- H2O + DPG => Phosphate + 2 H+ + 3-Phosphoglycerate in the cytosol. 2,3-bisphospho-D-glycerate 2-phosphohydrolase (EC 5.4.2.11, 3.1.3.13), encoded by NZ_CP033898_1_2128075_2127377.
- 2-Phospho-D-glycerate <=> 3-Phosphoglycerate in the cytosol. 2-Phospho-D-glycerate 2,3-phosphomutase (EC 5.4.2.11, 3.1.3.13), encoded by NZ_CP033898_1_2128075_2127377.
- ATP + beta-D-Glucose => H+ + ADP + beta-D-Glucose 6-phosphate in the cytosol. ATP:beta-D-glucose 6-phosphotransferase (EC 2.7.1.1, 2.7.1.2), no gene assigned.
- ATP + Sedoheptulose7-phosphate => H+ + ADP + Sedoheptulose 1,7-bisphosphate in the cytosol. ATP:Sedoheptulose 7-phosphate 1-phosphotransferase (EC 2.7.1.11), encoded by NZ_CP033898_1_1399711_1398686.
- ATP + D-Tagatose 6-phosphate => H+ + ADP + D-Tagatose 1,6-biphosphate in the cytosol. ATP:D-tagatose-6-phosphate 1-phosphotransferase (EC 2.7.1.11), encoded by NZ_CP033898_1_1399711_1398686.
- 3-Phospho-D-erythronate <=> H2O + Phosphoenol-4-deoxy-3-tetrulosonate in the cytosol. 3-Phospho-D-erythronate hydro-lyase (EC 4.2.1.11), encoded by NZ_CP033898_1_1588086_1586815.
- ATP + ALPHA-D-GLUCOSE => H+ + ADP + 6-O-phosphonato-alpha-D-glucopyranose in the cytosol. ATP:alpha-D-glucose 6-phosphotransferase (EC 2.7.1.1, 2.7.1.2), no gene assigned.
- 6-O-phosphonato-alpha-D-glucopyranose <=> 6-O-phosphonato-beta-D-fructofuranose in the cytosol. alpha-D-Glucose 6-phosphate ketol-isomerase (EC 5.3.1.9), encoded by NZ_CP033898_1_1668844_1670478.
- ATP + 6-O-phosphonato-beta-D-fructofuranose => H+ + ADP + 1,6-di-O-phosphonato-beta-D-fructofuranose in the cytosol. ATP:D-fructose-6-phosphate 1-phosphotransferase (EC 2.7.1.11), encoded by NZ_CP033898_1_1399711_1398686.

Subsystem: glycolysis III (from glucose)